One subsystem of EMBL GEMs Gordonia bronchialis DSM 43247, a genome-scale metabolic model of Gordonia bronchialis DSM 43247: 30 reactions and 1 gene.
The model file names no subsystems; reactions are grouped by the subsystem or pathway that their identifiers have in BiGG, VMH, KEGG or MetaCyc, so a group may be only a fragment of its pathway.

1. LalaDgluMdapDala (pentapeptide) transport via diffusion (extracellular to periplasm)
   L-alanine-D-glutamate-meso-2,6-diaminoheptanedioate-D-alanine [extracellular space] ⇌ L-alanine-D-glutamate-meso-2,6-diaminoheptanedioate-D-alanine [periplasm]

2. Allantoin transport via diffusion (extracellular to periplasm)
   Allantoin [extracellular space] ⇌ Allantoin [periplasm]

3. GlcNAc-anhMurNAc transport via diffusion (extracellular to periplasm)
   N-Acetyl-D-glucosamine(anhydrous)N-Acetylmuramic acid [extracellular space] ⇌ N-Acetyl-D-glucosamine(anhydrous)N-Acetylmuramic acid [periplasm]

4. Arsenite transport via diffusion (extracellular to periplasm)
   Arsenite [extracellular space] ⇌ Arsenite [periplasm]

5. Butanesulfonate transport via diffusion (extracellular to periplasm)
   Butanesulfonate [extracellular space] ⇌ Butanesulfonate [periplasm]

6. Cadmium (Cd+2) transport via diffusion (extracellular to periplasm)
   Cadmium [extracellular space] ⇌ Cadmium [periplasm]

7. Chloride (Cl-1) transport via diffusion (extracellular to periplasm)
   Chloride [extracellular space] ⇌ Chloride [periplasm]

8. Cobalt (Co+2) transport via diffusion (extracellular to periplasm)
   Co2+ [extracellular space] ⇌ Co2+ [periplasm]

9. L-carnitine transport via diffusion (extracellular to periplasm)
   L-Carnitine [extracellular space] ⇌ L-Carnitine [periplasm]

10. D-arabinose transport via diffusion (extracellular to periplasm)
   D Arabinose [extracellular space] ⇌ D Arabinose [periplasm]
   Genes: WP_012833794.1

11. Decanoate transport via diffusion (extracellular to periplasm)
   Decanoate (n-C10:0) [extracellular space] ⇌ Decanoate (n-C10:0) [periplasm]

12. D-lactate transport via diffusion (extracellular to periplasm)
   D-Lactate [extracellular space] ⇌ D-Lactate [periplasm]

13. Ethanesulfonate transport via diffusion (extracellular to periplasm)
   Ethanesulfonate [extracellular space] ⇌ Ethanesulfonate [periplasm]

14. Iron (II) transport via diffusion (extracellular to periplasm)
   Fe2+ [extracellular space] ⇌ Fe2+ [periplasm]

15. D-fructose transport via diffusion (extracellular to periplasm)
   D-Fructose [extracellular space] ⇌ D-Fructose [periplasm]

16. Glucose transport via diffusion (extracellular to periplasm)
   D-Glucose [extracellular space] ⇌ D-Glucose [periplasm]

17. D-glucuronat transport via diffusion (extracellular to periplasm)
   D-Glucuronate [extracellular space] ⇌ D-Glucuronate [periplasm]

18. Glycine betaine transport via diffusion (extracellular to periplasm)
   Glycine betaine [extracellular space] ⇌ Glycine betaine [periplasm]

19. H2O transport via diffusion (extracellular to periplasm)
   H2O [extracellular space] ⇌ H2O [periplasm]
   Genes: none (spontaneous)

20. Mercury (Hg+2) transport via diffusion (extracellular to periplasm)
   Hg2+ [extracellular space] ⇌ Hg2+ [periplasm]

21. Isethionate transport via diffusion (extracellular to periplasm)
   Isethionic acid [extracellular space] ⇌ Isethionic acid [periplasm]

22. L-leucine transport via diffusion (extracellular to periplasm)
   L-Leucine [extracellular space] ⇌ L-Leucine [periplasm]

23. L-lactate transport via diffusion (extracellular to periplasm)
   L-Lactate [extracellular space] ⇌ L-Lactate [periplasm]

24. Methanesulfonate transport via diffusion (extracellular to periplasm)
   Methanesulfonate [extracellular space] ⇌ Methanesulfonate [periplasm]

25. Ammonia transport via diffusion (extracellular to periplasm)
   Ammonium [extracellular space] ⇌ Ammonium [periplasm]
   Genes: none (spontaneous)

26. Octanoate transport via diffusion (extracellular to periplasm)
   Octanoate (n-C8:0) [extracellular space] ⇌ Octanoate (n-C8:0) [periplasm]

27. Propionate transport via diffusion
   Propionate (n-C3:0) [extracellular space] ⇌ Propionate (n-C3:0) [periplasm]

28. L-serine transport via diffusion (extracellular to periplasm)
   L-Serine [extracellular space] ⇌ L-Serine [periplasm]

29. Sulfoaceate transport via diffusion (extracellular to periplasm)
   Sulfoacetate [extracellular space] ⇌ Sulfoacetate [periplasm]

30. Zinc (Zn+2) transport via diffusion (extracellular to periplasm)
   Zinc [extracellular space] ⇌ Zinc [periplasm]

Subsystem: Transport, Outer Membrane Porin